Organism: Populus trichocarpa
Source: MapMan bin assignment (PLAZA 5.0)

Genes assigned to this bin (1):
- LOC7464695 (CST complex subunit STN1)

MapMan bin: Cell cycle organisation > DNA replication > telomere replication > telomere integrity maintenance complex > component STN1
Identifier: 13.2.5.2.1
Parent bin: Cell cycle organisation > DNA replication > telomere replication > telomere integrity maintenance complex
